A KEGG organism pathway
Organism: Patella vulgata (common limpet) (Eukaryotes > Animals > other Protostomes > Mollusks)
Derived from the reference map by orthology, which does not show that the pathway is active here.
Only part of this genome's gene assignments is listed here.

[Reaction sequence 1]
1) beta-D-Glucose 6-phosphate => D-Glucono-1,5-lactone 6-phosphate. beta-D-Glucose 6-phosphate + NADP+ <=> D-Glucono-1,5-lactone 6-phosphate + NADPH + H+ (R02736, EC 1.1.1.363, 1.1.1.49). Catalysed by glucose-6-phosphate 1-dehydrogenase: 126826943. Alternatively: beta-D-Glucose 6-phosphate + NAD+ <=> D-Glucono-1,5-lactone 6-phosphate + NADH + H+ (R10907, EC 1.1.1.363). Catalysed by glucose-6-phosphate 1-dehydrogenase: 126826943.
2) D-Glucono-1,5-lactone 6-phosphate => 6-Phospho-D-gluconate. D-Glucono-1,5-lactone 6-phosphate + H2O <=> 6-Phospho-D-gluconate (R02035, EC 3.1.1.31). Catalysed by 6-phosphogluconolactonase: 126808953.
3) 6-Phospho-D-gluconate => D-Ribulose 5-phosphate. 6-Phospho-D-gluconate + NADP+ <=> D-Ribulose 5-phosphate + CO2 + NADPH + H+ (R01528, EC 1.1.1.44). Catalysed by 6-phosphogluconate dehydrogenase: 126826882. Alternatively: 6-Phospho-D-gluconate + NAD+ <=> D-Ribulose 5-phosphate + CO2 + NADH + H+ (R10221, EC 1.1.1.343). Catalysed by 6-phosphogluconate dehydrogenase: 126826882.

[Reaction sequence 2 (genes listed for only part of it)]
1) D-Fructose 6-phosphate + D-Glyceraldehyde 3-phosphate <=> D-Erythrose 4-phosphate + D-Xylulose 5-phosphate (R01067, EC 2.2.1.1). Catalysed by transketolase: 126828213.
2) D-Erythrose 4-phosphate + D-Fructose 6-phosphate <=> Sedoheptulose 7-phosphate + D-Glyceraldehyde 3-phosphate. Sedoheptulose 7-phosphate + D-Glyceraldehyde 3-phosphate <=> D-Erythrose 4-phosphate + D-Fructose 6-phosphate (R08575, EC 2.2.1.2). Catalysed by transaldolase: 126809889.
3) Sedoheptulose 7-phosphate + D-Glyceraldehyde 3-phosphate <=> D-Ribose 5-phosphate + D-Xylulose 5-phosphate (R01641, EC 2.2.1.1). Catalysed by transketolase: 126828213.
4) D-Xylulose 5-phosphate <=> D-Ribulose 5-phosphate. Reaction R01529.
5) D-Ribulose 5-phosphate <=> D-Ribose 5-phosphate. D-Ribose 5-phosphate <=> D-Ribulose 5-phosphate (R01056, EC 5.3.1.6). Catalysed by ribose 5-phosphate isomerase A: 126814337.

[Reaction sequence 3 (genes listed for only part of it)]
1) beta-D-Glucose 6-phosphate => D-Glucono-1,5-lactone 6-phosphate. Reaction R02736 (126826943), as in step 1 of reaction sequence 1. Alternatively: Reaction R10907 (126826943), as in step 1 of reaction sequence 1.
2) D-Glucono-1,5-lactone 6-phosphate => 6-Phospho-D-gluconate. Reaction R02035 (126808953), as in step 2 of reaction sequence 1.
3) 6-Phospho-D-gluconate => D-Ribulose 5-phosphate. Reaction R01528 (126826882), as in step 3 of reaction sequence 1. Alternatively: Reaction R10221 (126826882), as in step 3 of reaction sequence 1.
4) D-Ribulose 5-phosphate <=> D-Xylulose 5-phosphate. Reaction R01529.
5) From the product of step 3: D-Ribulose 5-phosphate <=> D-Ribose 5-phosphate. Reaction R01056 (126814337), as in step 5 of reaction sequence 2.
6) D-Ribose 5-phosphate + D-Xylulose 5-phosphate <=> Sedoheptulose 7-phosphate + D-Glyceraldehyde 3-phosphate. Reaction R01641 (126828213), as in step 3 of reaction sequence 2.
7) Sedoheptulose 7-phosphate + D-Glyceraldehyde 3-phosphate <=> D-Erythrose 4-phosphate + D-Fructose 6-phosphate. Reaction R08575 (126809889), as in step 2 of reaction sequence 2.
8) D-Erythrose 4-phosphate + D-Xylulose 5-phosphate <=> D-Fructose 6-phosphate + D-Glyceraldehyde 3-phosphate. Reaction R01067 (126828213), as in step 1 of reaction sequence 2.
9) D-Fructose 6-phosphate <=> alpha-D-Glucose 6-phosphate. alpha-D-Glucose 6-phosphate <=> D-Fructose 6-phosphate (R13199, EC 5.3.1.9). Catalysed by glucose-6-phosphate isomerase: 126816363.
10) alpha-D-Glucose 6-phosphate <=> beta-D-Glucose 6-phosphate (R02739, EC 5.3.1.9). Catalysed by glucose-6-phosphate isomerase: 126816363.

[Further reactions]
- D-Fructose 6-phosphate => D-Fructose 1,6-bisphosphate. ATP + D-Fructose 6-phosphate <=> ADP + D-Fructose 1,6-bisphosphate (R00756, EC 2.7.1.11). Catalysed by 6-phosphofructokinase 1: 126813500.
- D-Fructose 1,6-bisphosphate <=> D-Glyceraldehyde 3-phosphate. D-Fructose 1,6-bisphosphate <=> Glycerone phosphate + D-Glyceraldehyde 3-phosphate (R01068, EC 4.1.2.13). Catalysed by fructose-bisphosphate aldolase, class I: 126823751, 126824541.
- D-Ribose 5-phosphate <=> 5-Phospho-alpha-D-ribose 1-diphosphate. ATP + D-Ribose 5-phosphate <=> AMP + 5-Phospho-alpha-D-ribose 1-diphosphate (R01049, EC 2.7.6.1). Catalysed by ribose-phosphate pyrophosphokinase: 126830889.
- D-Fructose 1,6-bisphosphate => D-Fructose 6-phosphate. D-Fructose 1,6-bisphosphate + H2O <=> D-Fructose 6-phosphate + Orthophosphate (R00762, EC 3.1.3.11). Catalysed by fructose-1,6-bisphosphatase I: 126817965.
- alpha-D-Glucose 6-phosphate <=> beta-D-Fructose 6-phosphate (R02740, EC 5.3.1.9). Catalysed by glucose-6-phosphate isomerase: 126816363.
- D-Gluconic acid => 6-Phospho-D-gluconate. ATP + D-Gluconic acid <=> ADP + 6-Phospho-D-gluconate (R01737, EC 2.7.1.12). Catalysed by gluconokinase: 126818917.
- D-Glycerate => 2-Phospho-D-glycerate. D-Glycerate + ATP <=> 2-Phospho-D-glycerate + ADP (R08572, EC 2.7.1.165). Catalysed by glycerate 2-kinase: 126828300.
- D-Ribose <=> D-Ribose 5-phosphate. ATP + D-Ribose <=> ADP + D-Ribose 5-phosphate (R01051, EC 2.7.1.15). Catalysed by ribokinase: 126821264.
- alpha-D-Ribose 1-phosphate <=> D-Ribose 5-phosphate (R01057, EC 5.4.2.2, 5.4.2.7). Catalysed by phosphoglucomutase: 126819500; phosphoglucomutase / phosphopentomutase: 126822036.
- Sedoheptulose => Sedoheptulose 7-phosphate. ATP + Sedoheptulose <=> ADP + Sedoheptulose 7-phosphate (R01844, EC 2.7.1.14). Catalysed by sedoheptulokinase: 126823372.
- 2-Deoxy-D-ribose 1-phosphate <=> 2-Deoxy-D-ribose 5-phosphate (R02749, EC 5.4.2.7). Catalysed by phosphoglucomutase / phosphopentomutase: 126822036.
- 2-Deoxy-D-ribose 5-phosphate <=> D-Glyceraldehyde 3-phosphate. 2-Deoxy-D-ribose 5-phosphate <=> D-Glyceraldehyde 3-phosphate + Acetaldehyde (R01066, EC 4.1.2.4). Catalysed by deoxyribose-phosphate aldolase: 126810404.
- Deoxyribose <=> 2-Deoxy-D-ribose 5-phosphate. 2-Deoxy-D-ribose 5-phosphate + ADP <=> Deoxyribose + ATP (R02750, EC 2.7.1.15). Catalysed by ribokinase: 126821264.

The pathway described above: Pentose phosphate pathway - Patella vulgata (common limpet)
KEGG pathway pvul00030
Class: Metabolism > Carbohydrate metabolism

[Modules complete in this genome]
- PRPP biosynthesis, ribose-5P => PRPP (M00005)
- Pentose phosphate pathway, oxidative phase, glucose-6P => ribulose-5P (M00006)
- Pentose phosphate pathway, non-oxidative phase, fructose-6P => ribose-5P (M00007)
